# Glutathione metabolism - Equus caballus (horse)
KEGG pathway ecb00480
Organism: Equus caballus (horse) (Eukaryotes > Animals > Mammals > Perissodactyla)
Projected from a reference pathway through KEGG orthologs, so not all of it need apply to this organism.
Class: Metabolism > Metabolism of other amino acids

[Glutathione biosynthesis, glutamate => glutathione (module M00118, complete in this genome)]
(1) L-Glutamate => gamma-L-Glutamyl-L-cysteine. ATP + L-Glutamate + L-Cysteine <=> ADP + Orthophosphate + gamma-L-Glutamyl-L-cysteine (R00894, EC 6.3.2.2). Catalysed by glutamate---cysteine ligase catalytic subunit: GCLC (100056731); glutamate---cysteine ligase regulatory subunit: GCLM (100058894).
(2) gamma-L-Glutamyl-L-cysteine => Glutathione. ATP + gamma-L-Glutamyl-L-cysteine + Glycine <=> ADP + Orthophosphate + Glutathione (R00497, EC 6.3.2.3). Catalysed by glutathione synthase: GSS (100069411).

[Further reactions]
* gamma-L-Glutamyl-L-cysteine => L-Cysteine + 5-Oxoproline. gamma-L-Glutamyl-L-cysteine <=> 5-Oxoproline + L-Cysteine (R02743, EC 4.3.2.9). Catalysed by gamma-glutamylcyclotransferase: GGCT (100069874).
* 5-Oxoproline => L-Glutamate. ATP + 5-Oxoproline + 2 H2O <=> ADP + Orthophosphate + L-Glutamate (R00251, EC 3.5.2.9). Catalysed by 5-oxoprolinase (ATP-hydrolysing): OPLAH (100147456).
* NADPH + Glutathione disulfide => NADP+ + Glutathione. 2 Glutathione + NADP+ <=> Glutathione disulfide + NADPH + H+ (R00115, EC 1.8.1.7). Catalysed by glutathione reductase (NADPH): GSR (100062365).
* Glutathione => Glutathione disulfide. Hydrogen peroxide + 2 Glutathione <=> Glutathione disulfide + 2 H2O (R00274, EC 1.11.1.9). Catalysed by glutathione peroxidase: GPX3 (100033835), GPX5 (100034079), GPX7 (100050590), GPX2 (100146145), GPX1 (100053396), GPX6 (100061078), GPX8 (100052064), 102150050.
* Glutathione => Cys-Gly + L-Glutamate. Glutathione + H2O <=> Cys-Gly + L-Glutamate (R00494, EC 3.4.19.13). Catalysed by gamma-glutamyltranspeptidase / glutathione hydrolase: GGT7 (100054524), GGT6 (100060762); gamma-glutamyltranspeptidase / glutathione hydrolase / leukotriene-C4 hydrolase: GGT1 (100050188), GGT5 (100050259).
* Cys-Gly => Glycine + L-Cysteine. Cys-Gly + H2O <=> L-Cysteine + Glycine (R00899, EC 3.4.11.1, 3.4.11.2). Catalysed by aminopeptidase N: ANPEP (100050397), 111775193, 111767504; cytosol aminopeptidase: LAP3 (100068668).
* Glutathione + L-Amino acid => (5-L-Glutamyl)-L-amino acid + Cys-Gly. Glutathione + L-Amino acid <=> Cys-Gly + (5-L-Glutamyl)-L-amino acid (R01262, EC 2.3.2.2). Catalysed by gamma-glutamyltranspeptidase / glutathione hydrolase: GGT7, GGT6; gamma-glutamyltranspeptidase / glutathione hydrolase / leukotriene-C4 hydrolase: GGT1, GGT5.
* (5-L-Glutamyl)-L-amino acid <=> 5-Oxoproline + L-Amino acid (R03749, EC 4.3.2.9). Catalysed by gamma-glutamylcyclotransferase: GGCT.
* Glutathione => Glutathione disulfide. Insulin + 2 Glutathione <=> Reduced insulin + Glutathione disulfide (R02824, EC 1.8.4.2). Catalysed by protein-disulfide reductase (glutathione): TXNDC12 (100062254).
* Glutathione => Glutathione disulfide. Lipid hydroperoxide + 2 Glutathione <=> Lipid + Glutathione disulfide + 2 H2O (R03167, EC 1.11.1.12). Catalysed by phospholipid-hydroperoxide glutathione peroxidase: GPX4 (102147383).
* RX + Glutathione => R-S-Glutathione. RX + Glutathione <=> Halide + R-S-Glutathione (R03522, EC 2.5.1.18). Catalysed by glutathione S-transferase: 100058329, 100058290, 100056506, GSTA4 (100056597), 100056462, GSTA1 (100056332), 100050322, 100069318, GSTM3 (100061826), MGST3 (100058514), GSTO1 (100069640), MGST1 (100064102), 100061761, GSTO2 (100069628), 100271875, MGST2 (100630562), GSTA3 (100056418), 100064796, 100069298, 100146315, 100146804, 100629609, GSTT4 (100050390), 100053468; prostaglandin-H2 D-isomerase / glutathione transferase: HPGDS (100053460); glutathione S-transferase kappa 1: GSTK1 (100056014); glutathione S-transferase P: 100053249, GSTP1 (100059533); glutathione transferase: LANCL1 (100050050).
* R-S-Glutathione => R-S-Cysteinylglycine + L-Glutamate. R-S-Glutathione + H2O <=> R-S-Cysteinylglycine + L-Glutamate (R03916, EC 2.3.2.2). Catalysed by gamma-glutamyltranspeptidase / glutathione hydrolase: GGT7, GGT6; gamma-glutamyltranspeptidase / glutathione hydrolase / leukotriene-C4 hydrolase: GGT1, GGT5.
* R-S-Cysteinylglycine => S-Substituted L-cysteine + Glycine. R-S-Cysteinylglycine + H2O <=> S-Substituted L-cysteine + Glycine (R04951, EC 3.4.11.1, 3.4.11.2). Catalysed by aminopeptidase N: ANPEP, 111775193, 111767504; cytosol aminopeptidase: LAP3.
* S-Substituted L-cysteine + Acetyl-CoA => S-Substituted N-acetyl-L-cysteine. Acetyl-CoA + S-Substituted L-cysteine <=> CoA + S-Substituted N-acetyl-L-cysteine (R04950, EC 2.3.1.80). Catalysed by N-acetyltransferase 8: 100058571, 100058847.
* Glutathione => Glutathione disulfide. Protein dithiol + Glutathione disulfide <=> Protein disulfide + 2 Glutathione (R03915, EC 1.8.4.2). Catalysed by protein-disulfide reductase (glutathione): TXNDC12.
* Glutathione <=> Cys-Gly + 5-Oxoproline (R11861, EC 4.3.2.7). Catalysed by glutathione-specific gamma-glutamylcyclotransferase: CHAC1 (100071253), CHAC2 (100052806).
* Glutathione => Glutathione disulfide. 2 Glutathione + ROOH <=> Glutathione disulfide + H2O + ROH (R12578, EC 1.11.1.27). Catalysed by peroxiredoxin 6: PRDX6 (100052382).
* Spermidine => Spermine. S-Adenosylmethioninamine + Spermidine <=> 5'-Methylthioadenosine + Spermine (R02869, EC 2.5.1.22). Catalysed by spermine synthase: SMS (100051857).
* Tryparedoxin => Tryparedoxin disulfide. 2'-Deoxyribonucleoside diphosphate + Tryparedoxin disulfide + H2O <=> Ribonucleoside diphosphate + Tryparedoxin (R08363, EC 1.17.4.1). Catalysed by ribonucleoside-diphosphate reductase subunit M1: RRM1 (100053126); ribonucleoside-diphosphate reductase subunit M2: RRM2 (100072410), RRM2B (100062030).
* Trypanothione => Trypanothione disulfide. 2'-Deoxyribonucleoside diphosphate + Trypanothione disulfide + H2O <=> Ribonucleoside diphosphate + Trypanothione (R08364, EC 1.17.4.1). Catalysed by ribonucleoside-diphosphate reductase subunit M1: RRM1; ribonucleoside-diphosphate reductase subunit M2: RRM2, RRM2B.
* NADP+ => NADPH. Isocitrate + NADP+ <=> 2-Oxoglutarate + CO2 + NADPH + H+ (R00267, EC 1.1.1.42). Catalysed by isocitrate dehydrogenase: IDH1 (100066416), IDH2 (100069086).
* NADP+ => NADPH. 6-Phospho-D-gluconate + NADP+ <=> D-Ribulose 5-phosphate + CO2 + NADPH + H+ (R01528, EC 1.1.1.44). Catalysed by 6-phosphogluconate dehydrogenase: PGD (100146298).
* NADP+ => NADPH. beta-D-Glucose 6-phosphate + NADP+ <=> D-Glucono-1,5-lactone 6-phosphate + NADPH + H+ (R02736, EC 1.1.1.363, 1.1.1.49). Catalysed by glucose-6-phosphate 1-dehydrogenase: G6PD (100059734).
* L-Ornithine => Putrescine. L-Ornithine <=> Putrescine + CO2 (R00670, EC 4.1.1.17). Catalysed by ornithine decarboxylase: ODC1 (100072405).
* Putrescine => Spermidine. S-Adenosylmethioninamine + Putrescine <=> 5'-Methylthioadenosine + Spermidine (R01920, EC 2.5.1.16). Catalysed by spermidine synthase: SRM (100056730).
* Cadaverine => Aminopropylcadaverine. S-Adenosylmethioninamine + Cadaverine <=> 5'-Methylthioadenosine + Aminopropylcadaverine (R08359, EC 2.5.1.16). Catalysed by spermidine synthase: SRM.

[Compounds on the reference map, across all species]
NADPH; NADP+; Acetyl-CoA; L-Glutamate; Glycine; Glutathione; Ascorbate; L-Ornithine; L-Cysteine; Glutathione disulfide; Putrescine; L-Amino acid; Spermidine; gamma-L-Glutamyl-L-cysteine; Spermine; RX; Cys-Gly; Cadaverine; 5-Oxoproline; Trypanothione; R-S-Glutathione; Trypanothione disulfide; Bis-gamma-glutamylcystine; (5-L-Glutamyl)-L-amino acid; Dehydroascorbate; S-Substituted L-cysteine; S-Substituted N-acetyl-L-cysteine; R-S-Cysteinylglycine; Glutathionylspermidine; Glutathionylspermine; Bis(glutathionyl)spermine; Bis(glutathionyl)spermine disulfide; Aminopropylcadaverine; Glutathionylaminopropylcadaverine; Homotrypanothione; Homotrypanothione disulfide; Tryparedoxin; Tryparedoxin disulfide

[Modules complete in this genome]
* Glutathione biosynthesis, glutamate => glutathione (M00118)

[Related pathways]
* Arginine biosynthesis; Alanine, aspartate and glutamate metabolism; Cysteine and methionine metabolism; Taurine and hypotaurine metabolism

[References]
* Josch C et al. Identification of cytosolic leucyl aminopeptidase (EC 3.4.11.1) as the major cysteinylglycine-hydrolysing activity in rat liver. Biol Chem 384:213-8 (2003) doi:10.1515/BC.2003.023
* Chu L et al. A 52-kDa leucyl aminopeptidase from treponema denticola is a cysteinylglycinase that mediates the second step of glutathione metabolism. J Biol Chem 283:19351-8 (2008) doi:10.1074/jbc.M801034200
* Cappiello M et al. New role for leucyl aminopeptidase in glutathione turnover. Biochem J 378:35-44 (2004) doi:10.1042/BJ20031336
* Suzuki H et al. Aminopeptidases A, B, and N and dipeptidase D are the four cysteinylglycinases of Escherichia coli K-12. J Bacteriol 183:1489-90 (2001) doi:10.1128/JB.183.4.1489-1490.2001
* Oza SL et al. Trypanothione biosynthesis in Leishmania major. Mol Biochem Parasitol 139:107-16 (2005) doi:10.1016/j.molbiopara.2004.10.004
* Oza SL et al. Characterization of recombinant glutathionylspermidine synthetase/amidase from Crithidia fasciculata. Biochem J 364:679-86 (2002) doi:10.1042/BJ20011370
* Tetaud E et al. Cloning and characterization of the two enzymes responsible for trypanothione biosynthesis in Crithidia fasciculata. J Biol Chem 273:19383-90 (1998) PMID:9677355
* Ariyanayagam MR et al. Bis(glutathionyl)spermine and other novel trypanothione analogues in Trypanosoma cruzi. J Biol Chem 278:27612-9 (2003) doi:10.1074/jbc.M302750200
* Oza SL et al. Properties of trypanothione synthetase from Trypanosoma brucei. Mol Biochem Parasitol 131:25-33 (2003) doi:10.1016/S0166-6851(03)00176-2
* Oza SL et al. A single enzyme catalyses formation of Trypanothione from glutathione and spermidine in Trypanosoma cruzi. J Biol Chem 277:35853-61 (2002) doi:10.1074/jbc.M204403200
* Comini M et al. Trypanothione synthesis in crithidia revisited. J Biol Chem 280:6850-60 (2005) doi:10.1074/jbc.M404486200
* Hunter KJ et al. Identification and biosynthesis of N1,N9-bis(glutathionyl)aminopropylcadaverine (homotrypanothione) in Trypanosoma cruzi. Eur J Biochem 226:1019-27 (1994) PMID:7813456
* Krauth-Siegel RL et al. The parasite-specific trypanothione metabolism of trypanosoma and leishmania. Biol Chem 384:539-49 (2003) doi:10.1515/BC.2003.062
* Krauth-Siegel RL and Comini MA. Redox control in trypanosomatids, parasitic protozoa with trypanothione-based thiol metabolism. Biochim Biophys Acta 1780:1236-48 (2008) doi:10.1016/j.bbagen.2008.03.006
* Krauth-Siegel RL and Ludemann H. Reduction of dehydroascorbate by trypanothione. Mol Biochem Parasitol 80:203-8 (1996) PMID:8892297
* Dormeyer M et al. Trypanothione-dependent synthesis of deoxyribonucleotides by Trypanosoma brucei ribonucleotide reductase. J Biol Chem 276:10602-6 (2001) doi:10.1074/jbc.M010352200
* Schmidt H and Krauth-Siegel RL. Functional and physicochemical characterization of the thioredoxin system in Trypanosoma brucei. J Biol Chem 278:46329-36 (2003) doi:10.1074/jbc.M305338200
* Tetaud E and Fairlamb AH. Cloning, expression and reconstitution of the trypanothione-dependent peroxidase system of Crithidia fasciculata. Mol Biochem Parasitol 96:111-23 (1998) PMID:9851611
* Castro H et al. Complementary antioxidant defense by cytoplasmic and mitochondrial peroxiredoxins in Leishmania infantum. Free Radic Biol Med 33:1552-62 (2002) doi:10.1016/S0891-5849(02)01089-4
* Wilkinson SR et al. Distinct mitochondrial and cytosolic enzymes mediate trypanothione-dependent peroxide metabolism in Trypanosoma cruzi. J Biol Chem 275:8220-5 (2000) doi:10.1074/jbc.275.11.8220
* Konig J and Fairlamb AH. A comparative study of type I and type II tryparedoxin peroxidases in Leishmania major. FEBS J 274:5643-58 (2007) doi:10.1111/j.1742-4658.2007.06087.x
* Hillebrand H et al. A second class of peroxidases linked to the trypanothione metabolism. J Biol Chem 278:6809-15 (2003) doi:10.1074/jbc.M210392200
* Soksawatmaekhin W et al. Excretion and uptake of cadaverine by CadB and its physiological functions in Escherichia coli. Mol Microbiol 51:1401-12 (2004) doi:10.1046/j.1365-2958.2003.03913.x
* Pegg AE et al. Specificity of mammalian spermidine synthase and spermine synthase. Biochem J 197:315-20 (1981) PMID:6798961
